Pathway: Glycine, serine and threonine metabolism - Alteracholeplasma palmae
KEGG pathway apal00260
Organism: Alteracholeplasma palmae (Prokaryotes > Bacteria > Mycoplasmatota > Acholeplasma)
Genes are placed on KEGG's reference pathway by orthology. The organism may not use every step.
Class: Metabolism > Amino acid metabolism

Reactions
  Glycine <=> L-Serine. 5,10-Methylenetetrahydrofolate + Glycine + H2O <=> Tetrahydrofolate + L-Serine (R00945, EC 2.1.2.1). Catalysed by glycine hydroxymethyltransferase: BN85406840, glyA (BN85413780).
  L-Serine => Pyruvate. L-Serine <=> Pyruvate + Ammonia (R00220, EC 4.3.1.17). Catalysed by L-serine dehydratase: sdaA (BN85405700).
  Dihydrolipoylprotein => Lipoylprotein. Dihydrolipoylprotein + NAD+ <=> Lipoylprotein + NADH + H+ (R03815, EC 1.8.1.4). Catalysed by dihydrolipoyl dehydrogenase: lpd (BN85401540).
  L-Serine => Phosphatidylserine. CDP-diacylglycerol + L-Serine <=> CMP + Phosphatidylserine (R01800, EC 2.7.8.8). Catalysed by CDP-diacylglycerol---serine O-phosphatidyltransferase: pssA (BN85414070).
  D-Glycerate => 2-Phospho-D-glycerate. D-Glycerate + ATP <=> 2-Phospho-D-glycerate + ADP (R08572, EC 2.7.1.165). Catalysed by glycerate 2-kinase: BN85403080.
  2-Phospho-D-glycerate <=> 3-Phospho-D-glycerate (R01518, EC 5.4.2.12). Catalysed by 2,3-bisphosphoglycerate-independent phosphoglycerate mutase: gpmI (BN85410050).

Other genes on the map
  gcvH (BN85406520): glycine cleavage system H protein [K02437]
